Organism: Pachysolen tannophilus NRRL Y-2460. Proteins placed by automatic annotation (unreviewed entries).

Sub-pathway: D-glucuronate from myo-inositol
Step 1 of 1: inositol oxygenase (EC 1.13.99.1). Genes: PACTADRAFT_33358 (A0A1E4TWS0)
  myo-inositol + O2 = D-glucuronate + H2O + H(+) [RHEA:23696]

Pathway: myo-inositol degradation into D-glucuronate (polyol metabolism) in Pachysolen tannophilus NRRL Y-2460.
